A KEGG organism pathway
Organism: Streptomyces parvus (Prokaryotes > Bacteria > Actinomycetota > Streptomyces)
Derived from the reference map by orthology, which does not show that the pathway is active here.
Only part of this genome's gene assignments is listed here.

## Reactions
- Acetyl-CoA => Malonyl-CoA. ATP + Acetyl-CoA + HCO3- <=> ADP + Orthophosphate + Malonyl-CoA (R00742, EC 6.4.1.2). Catalysed by acetyl-CoA/propionyl-CoA/long-chain acyl-CoA carboxylase, biotin carboxylase, biotin carboxyl carrier protein: ABXI76_12990.
- Very-long-chain acyl-CoA => Very-long-chain alpha-carboxyacyl-CoA. ATP + Very-long-chain acyl-CoA + HCO3- <=> ADP + Orthophosphate + Very-long-chain alpha-carboxyacyl-CoA (R13256, EC 6.4.1.-). Catalysed by acetyl-CoA/propionyl-CoA/long-chain acyl-CoA carboxylase, biotin carboxylase, biotin carboxyl carrier protein: ABXI76_12990.
- Apo-[acyl-carrier protein] => Acyl-carrier protein. CoA + Apo-[acyl-carrier protein] <=> Adenosine 3',5'-bisphosphate + Acyl-carrier protein (R01625, EC 2.7.8.7). Catalysed by enterobactin synthetase component D / holo-[acyl-carrier protein] synthase: ABXI76_01935.

The pathway described above: Mycolic acid biosynthesis - Streptomyces parvus
KEGG pathway spaz00074
Class: Metabolism > Lipid metabolism

Mycolic acids are alpha-alkyl, beta-hydroxy long-chain fatty acids, which are essential components of the cell walls of mycobacteria and related bacteria such as Nocardia and Rhodococcus. The structures of mycolic acids are composed of a meromycolic chain and an alpha-branch. Functional groups and carbon chain lengths vary depending on the genus, species and strain levels of bacteria. Corynebacteria also synthesize mycolic acids, called corynomycolic acids, which are shorter and less modified than mycobacterial mycolic acids. In mycobacteria, the biosynthetic pathway starts with de novo synthesis and elongation of fatty acids by FAS I and FAS II, respectively. FAS II products undergo further elongation, desaturation and modification to produce meromycolic acids, while carboxylation of very-long-chain acyl-CoA further elongated by FAS I yields carboxyacyl-CoA (alpha-branch). Mycolic beta-ketoester formed by condensation of the activated meromycolic chain and the carboxylated acyl chain, upon reduction, leads to the mature mycolate, TMM (trehalose monomycolate). Mycolyltransferase (Ag85) then catalyzes the transfer of a mycolate from TMM to the cell wall arabinogalactan and to other TMMs to form mAGP and TDM (trehalose dimycolate), respectively.
